# Galactose metabolism - Kutzneria sp. CA-103260
KEGG pathway kut00052
Organism: Kutzneria sp. CA-103260 (Prokaryotes > Bacteria > Actinomycetota > Kutzneria)
Genes are placed on KEGG's reference pathway by orthology. The organism may not use every step.
Class: Metabolism > Carbohydrate metabolism

## Galactose degradation, Leloir pathway, galactose => alpha-D-glucose-1P (module M00632, complete in this genome)
1. D-Galactose <=> alpha-D-Galactose (R10619, EC 5.1.3.3). Catalysed by aldose 1-epimerase: galM (JJ691_71880).
2. alpha-D-Galactose => alpha-D-Galactose 1-phosphate. ATP + alpha-D-Galactose <=> ADP + alpha-D-Galactose 1-phosphate (R01092, EC 2.7.1.6). Catalysed by galactokinase: galK (JJ691_96770).
3. alpha-D-Galactose 1-phosphate + UDP-glucose <=> UDP-alpha-D-galactose + D-Glucose 1-phosphate. UDP-glucose + alpha-D-Galactose 1-phosphate <=> D-Glucose 1-phosphate + UDP-alpha-D-galactose (R00955, EC 2.7.7.12). Catalysed by UDPglucose--hexose-1-phosphate uridylyltransferase: galT (JJ691_70900).
4. UDP-alpha-D-galactose <=> UDP-glucose. UDP-glucose <=> UDP-alpha-D-galactose (R00291, EC 5.1.3.2). Catalysed by UDP-glucose 4-epimerase: JJ691_76120, galE_2 (JJ691_82500), galE_3 (JJ691_96760).

## Further reactions
UDP-alpha-D-galactose <=> UDP-alpha-D-galactofuranose (R00505, EC 5.4.99.9). Catalysed by UDP-galactopyranose mutase: glf (JJ691_76070).
D-Galactonate => 2-Dehydro-3-deoxy-D-galactonate. D-Galactonate <=> 2-Dehydro-3-deoxy-D-galactonate + H2O (R03033, EC 4.2.1.6). Catalysed by galactonate dehydratase: JJ691_31090, dgoA (JJ691_39010).
D-Tagatose 6-phosphate <=> D-Tagatose 1,6-bisphosphate. D-Tagatose 6-phosphate + ATP <=> D-Tagatose 1,6-bisphosphate + ADP (R03236, EC 2.7.1.11). Catalysed by ATP-dependent phosphofructokinase / diphosphate-dependent phosphofructokinase: pfk (JJ691_54890).
D-Galactose <=> D-Tagatose (R13545, EC 5.3.1.4). Catalysed by L-arabinose isomerase: araA (JJ691_32200).
Lactose => alpha-D-Glucose + D-Galactose. Lactose + H2O <=> alpha-D-Glucose + D-Galactose (R01678, EC 3.2.1.23). Catalysed by beta-galactosidase: lacZ_3 (JJ691_61310).
alpha-D-Glucose <=> alpha-D-Glucose 6-phosphate. ATP + alpha-D-Glucose <=> ADP + alpha-D-Glucose 6-phosphate (R01786, EC 2.7.1.2). Catalysed by glucokinase: glk_1 (JJ691_54940), JJ691_78860, glk_2 (JJ691_79850).
Galactan => D-Galactose. Galactan + H2O <=> D-Galactose + Galactan (R01105, EC 3.2.1.23). Catalysed by beta-galactosidase: lacZ_3; beta-galactosidase: JJ691_31970, lacZ_1 (JJ691_32320), lacZ_2 (JJ691_38710), JJ691_70920.
alpha-D-Galactosyl-(1->3)-1D-myo-inositol <=> D-Galactose + myo-Inositol. alpha-D-Galactosyl-(1->3)-1D-myo-inositol + H2O <=> myo-Inositol + D-Galactose (R01194, EC 3.2.1.22). Catalysed by alpha-galactosidase: galA_2 (JJ691_32790); alpha-galactosidase: JJ691_03890, JJ691_102970, galA_1 (JJ691_10790), JJ691_27920, galA_3 (JJ691_38700), JJ691_39090, galA_4 (JJ691_50500), JJ691_51280, galA_5 (JJ691_62080).
Raffinose => Sucrose. Raffinose + H2O <=> D-Galactose + Sucrose (R01103, EC 3.2.1.22). Catalysed by alpha-galactosidase: galA_2; alpha-galactosidase: JJ691_03890, JJ691_102970, galA_1, JJ691_27920, galA_3, JJ691_39090, galA_4, JJ691_51280, galA_5.
Sucrose => D-Glucose + D-Fructose. Sucrose + H2O <=> D-Fructose + D-Glucose (R00801, EC 3.2.1.20). Catalysed by alpha-glucosidase: malZ_1 (JJ691_04330), JJ691_16830, malZ_2 (JJ691_58790).
Melibiose => D-Galactose + D-Glucose. Melibiose + H2O <=> D-Galactose + D-Glucose (R01101, EC 3.2.1.22). Catalysed by alpha-galactosidase: galA_2; alpha-galactosidase: JJ691_03890, JJ691_102970, galA_1, JJ691_27920, galA_3, JJ691_39090, galA_4, JJ691_51280, galA_5.
Stachyose => D-Galactose + Raffinose. Stachyose + H2O <=> Raffinose + D-Galactose (R03634, EC 3.2.1.22). Catalysed by alpha-galactosidase: galA_2; alpha-galactosidase: JJ691_03890, JJ691_102970, galA_1, JJ691_27920, galA_3, JJ691_39090, galA_4, JJ691_51280, galA_5.
D-Gal alpha 1->6D-Gal alpha 1->6D-Glucose => Melibiose + D-Galactose. D-Gal alpha 1->6D-Gal alpha 1->6D-Glucose + H2O <=> D-Galactose + Melibiose (R05549, EC 3.2.1.22). Catalysed by alpha-galactosidase: galA_2; alpha-galactosidase: JJ691_03890, JJ691_102970, galA_1, JJ691_27920, galA_3, JJ691_39090, galA_4, JJ691_51280, galA_5.
D-Glucose 1-phosphate <=> UDP-glucose. UTP + D-Glucose 1-phosphate <=> Diphosphate + UDP-glucose (R00289, EC 2.7.7.9). Catalysed by UTP--glucose-1-phosphate uridylyltransferase: galU (JJ691_70710).
D-Glucose 1-phosphate <=> alpha-D-Glucose 6-phosphate (R00959, EC 5.4.2.2). Catalysed by phosphoglucomutase: JJ691_98550.
3-beta-D-Galactosyl-sn-glycerol <=> Glycerol + D-Galactose. 3-beta-D-Galactosyl-sn-glycerol + H2O <=> D-Galactose + Glycerol (R01104, EC 3.2.1.22). Catalysed by alpha-galactosidase: galA_2; alpha-galactosidase: JJ691_03890, JJ691_102970, galA_1, JJ691_27920, galA_3, JJ691_39090, galA_4, JJ691_51280, galA_5.
Epimelibiose <=> D-Mannose + D-Galactose. Epimelibiose + H2O <=> D-Mannose + D-Galactose (R01329, EC 3.2.1.22). Catalysed by alpha-galactosidase: galA_2; alpha-galactosidase: JJ691_03890, JJ691_102970, galA_1, JJ691_27920, galA_3, JJ691_39090, galA_4, JJ691_51280, galA_5.
Melibiitol <=> D-Sorbitol + D-Galactose. Melibiitol + H2O <=> D-Sorbitol + D-Galactose (R02926, EC 3.2.1.22). Catalysed by alpha-galactosidase: galA_2; alpha-galactosidase: JJ691_03890, JJ691_102970, galA_1, JJ691_27920, galA_3, JJ691_39090, galA_4, JJ691_51280, galA_5.

## Modules complete in this genome
Galactose degradation, Leloir pathway, galactose => alpha-D-glucose-1P (M00632)
UDP-Gal biosynthesis, Gal => UDP-Gal (M00554)
UDP-Galf biosynthesis, UDP-Glc => UDP-Galf (M01004)
